Protein neddylation in Diceros bicornis minor

Class: Protein modification. Proteins placed by automatic annotation (unreviewed entries).

Other members. Genes: HPG69_000229 (A0A7J7EVH4), HPG69_008051 (A0A7J7F3Z3)
